Organism: Glycine max
Source: MapMan bin assignment (PLAZA 5.0)

Component MSI1 (2):
LOC100127416, LOC100796217

Component FIE (4):
- LOC100127417 (FIE)
- LOC100785120 (polycomb group protein FIE1)
- LOC100791821 (polycomb group protein FIE1)
- LOC100795288 (polycomb group protein FIE1)

Component EMF2/VRN2/FIS2 (5):
- LOC100815591 (polycomb group protein EMBRYONIC FLOWER 2)
- LOC100807112 (polycomb group protein EMBRYONIC FLOWER 2)
- LOC100814462 (polycomb group protein EMBRYONIC FLOWER 2)
- LOC100798991 (polycomb group protein EMBRYONIC FLOWER 2)
- LOC100816782 (polycomb group protein EMBRYONIC FLOWER 2)

Catalytic component CLF/SWN/MEA (8):
LOC100809840, LOC100788459, LOC106798111, LOC100795451, LOC100808730, LOC100799832, LOC100819982, LOC100791431

MapMan bin: Chromatin organisation > post-translational histone modification > histone lysine methylation > class-I histone methyltransferase activities > PRC2 histone methylation complex > VRN/FIS/EMF core subcomplexes
Identifier: 12.3.3.2.1.1
Parent bin: Chromatin organisation > post-translational histone modification > histone lysine methylation > class-I histone methyltransferase activities > PRC2 histone methylation complex
Child terms with annotated genes: Chromatin organisation > post-translational histone modification > histone lysine methylation > class-I histone methyltransferase activities > PRC2 histone methylation complex > VRN/FIS/EMF core subcomplexes > component MSI1 (2); Chromatin organisation > post-translational histone modification > histone lysine methylation > class-I histone methyltransferase activities > PRC2 histone methylation complex > VRN/FIS/EMF core subcomplexes > component FIE (4); Chromatin organisation > post-translational histone modification > histone lysine methylation > class-I histone methyltransferase activities > PRC2 histone methylation complex > VRN/FIS/EMF core subcomplexes > component EMF2/VRN2/FIS2 (5); Chromatin organisation > post-translational histone modification > histone lysine methylation > class-I histone methyltransferase activities > PRC2 histone methylation complex > VRN/FIS/EMF core subcomplexes > catalytic component CLF/SWN/MEA (8)
